EMBL GEMs Clostridiisalibacter paucivorans DSM 22131: Murein Recycling
Organism: Clostridiisalibacter paucivorans DSM 22131
4 reactions and 8 genes.
The model file names no subsystems; reactions are grouped by the subsystem or pathway that their identifiers have in BiGG, VMH, KEGG or MetaCyc, so a group may be only a fragment of its pathway.

reaction | equation | compartment | EC | gene rule | PMID
MLDEP2pp: Murein L,D-endopeptidase (murein5px3p) (periplasm) | H2O + Two disacharide linked murein units, pentapeptide corsslinked tripeptide (A2pm->A2pm) (middle of chain) => Two linked disacharide pentapeptide and tripeptide murein units (uncrosslinked, middle of chain) | periplasm | - | WP_026893796.1 or WP_026895182.1 or WP_026895368.1 or WP_051531255.1 or WP_084489598.1 | -
MLTGY2pp: Murein lytic transglycosylase (murein4p3p) (periplasm) | Two linked disacharide tetrapeptide and tripeptide murein units (uncrosslinked, middle of chain) => N-Acetyl-D-glucosamine(anhydrous)N-Acetylmuramyl-tripeptide + N-Acetyl-D-glucosamine(anhydrous)N-Acetylmuramyl-tetrapeptide | periplasm | - | WP_026895104.1 or WP_084489495.1 | -
AGM3PApp: N-Acetyl-D-glucosamine(anhydrous)N-Acetylmuramyl-tripeptide amidase (periplasm) | N-Acetyl-D-glucosamine(anhydrous)N-Acetylmuramyl-tripeptide + H2O => L-alanine-D-glutamate-meso-2,6-diaminoheptanedioate + N-Acetyl-D-glucosamine(anhydrous)N-Acetylmuramic acid | periplasm | - | WP_026894164.1 | -
AGM4PCPpp: N-Acetyl-D-glucosamine(anhydrous)N-Acetylmuramyl-tetrapeptide L,D-carboxypeptidase (periplasmic) | N-Acetyl-D-glucosamine(anhydrous)N-Acetylmuramyl-tetrapeptide + H2O => D-Alanine + N-Acetyl-D-glucosamine(anhydrous)N-Acetylmuramyl-tripeptide | periplasm | - | - | -

Genes: WP_026894164.1, WP_026893796.1, WP_026895182.1, WP_026895368.1, WP_051531255.1, WP_084489598.1, WP_026895104.1, WP_084489495.1